Haecon_GEMv03_fromWorm (haecon-GEM): Pentose phosphate pathway
Organism: Haemonchus contortus
24 reactions and 16 genes.

reaction | equation | compartment | EC | gene rule | PMID
D-ribose-5-phosphate aldose-ketose-isomerase | ribose-5-phosphate <-> ribulose-5-phosphate | endoplasmic reticulum | 5.3.1.6 | V3C99_002802 | 14690456, 14988808, 15234337, 2843500
D-Ribose 1,5-phosphomutase | ribose-1-phosphate <-> ribose-5-phosphate | cytosol | 5.4.2.2, 5.4.2.7 | V3C99_000120 | 14953458, 3023765, 5769188, 8050998
ATP:D-ribose-5-phosphate diphosphotransferase | ATP + ribose-5-phosphate -> AMP + H+ + PRPP | cytosol | 2.7.6.1 | V3C99_002320 | 11101685, 7572345
ATP:D-ribose 5-phosphotransferase | ADP + H+ + ribose-5-phosphate <-> ATP + ribose | cytosol | 2.7.1.15 | V3C99_012176 | 13295274, 17618002
MAR04841 | H+ + NADH + ribose <-> NAD+ + ribitol | cytosol | 1.2.1.5 | V3C99_016653 | 15234337
D-ribose-5-phosphate aldose-ketose-isomerase | ribose-5-phosphate <-> ribulose-5-phosphate | cytosol | 5.3.1.6 | V3C99_002802 | 14690456, 14988808, 15234337, 2843500
D-Ribulose-5-phosphate 3-epimerase | D-xylulose-5-phosphate <-> ribulose-5-phosphate | cytosol | 5.1.3.1 | V3C99_001770 | 15234337, 234468, 2843500
sedoheptulose-7-phosphate:D-glyceraldehyde-3-phosphate glycolaldehyde transferase | D-xylulose-5-phosphate + ribose-5-phosphate <-> D-glyceraldehyde 3-phosphate + sedoheptulose-7-phosphate | cytosol | 2.2.1.1 | V3C99_009802 | 13385248, 2495942
2-deoxy-D-ribose-5-phosphate acetaldehyde-lyase (D-glyceraldehyde-3-phosphate-forming) | 2-deoxy-D-ribose-5-phosphate <-> acetaldehyde + D-glyceraldehyde 3-phosphate | cytosol | 4.1.2.4 | V3C99_012157 or V3C99_016054 | 4989681, 9226884
D-Fructose 6-phosphate:D-glyceraldehyde-3-phosphate glycolaldehyde transferase | D-xylulose-5-phosphate + erythrose-4-phosphate <-> fructose-6-phosphate + D-glyceraldehyde 3-phosphate | cytosol | 2.2.1.1 | V3C99_009802 | 234468, 2495942, 2843500, 3089282, 5141430, 7115375, 7154948, 9924800
sedoheptulose-7-phosphate:D-glyceraldehyde-3-phosphate glyceronetransferase | D-glyceraldehyde 3-phosphate + sedoheptulose-7-phosphate <-> erythrose-4-phosphate + fructose-6-phosphate | cytosol | 2.2.1.2 | V3C99_009213 | 8549825
ATP:Sedoheptulose 7-phosphate 1-phosphotransferase | ATP + sedoheptulose-7-phosphate -> ADP + H+ + sedoheptulose-1,7-bisphosphate | cytosol | 2.7.1.11 | V3C99_017204 | 4084320, 4272358
ATP:sedoheptulose 7-phosphate | ATP + sedoheptulose <-> ADP + H+ + sedoheptulose-7-phosphate | cytosol | 2.7.1.14 | V3C99_001868 | -
6-phospho-D-gluconate:NADP+ 2-oxidoreductase (decarboxylating) | 6-phospho-D-gluconate + NADP+ -> CO2 + NADPH + ribulose-5-phosphate | endoplasmic reticulum | 1.1.1.44 | V3C99_007329 | 12398160, 1504088, 15558954, 16756494, 2753047, 3943305, 6212636, 7194116, 7225115, 7623792
2-deoxy-D-ribose 1-phosphate 1,5-phosphomutase | 2-deoxy-D-ribose-1-phosphate <-> 2-deoxy-D-ribose-5-phosphate | cytosol | 5.4.2.7 | V3C99_000120 | 3023765
ATP:2-deoxy-D-ribose 5-phosphotransferase | ATP + deoxyribose -> 2-deoxy-D-ribose-5-phosphate + ADP + H+ | cytosol | 2.7.1.15 | V3C99_012176 | -
Glucose 6-Phosphate Dehydrogenase | glucose-6-phosphate + NADP+ -> glucono-1,5-lactone-6-phosphate + H+ + NADPH | cytosol | 1.1.1.49 | V3C99_006666 | 13575411, 15774558, 16756494, 2753047, 4169027, 4382012
6-Phospho-D-glucono-1,5-lactone lactonohydrolase | glucono-1,5-lactone-6-phosphate + H2O -> 6-phospho-D-gluconate + H+ | cytosol | 3.1.1.31 | V3C99_018725 | 3858849, 3932573, 6852020, 971315
Phosphogluconate dehydrogenase | 6-phospho-D-gluconate + NADP+ -> CO2 + NADPH + ribulose-5-phosphate | cytosol | 1.1.1.44 | V3C99_007329 | 12398160, 1504088, 15558954, 16756494, 2753047, 3943305, 6212636, 7194116, 7225115, 7623792, 4382012, 13575411
ATP:D-gluconate 6-phosphotransferase | 6-phospho-D-gluconate + ADP + H+ <-> ATP + D-gluconic acid | cytosol | 2.3.1.57 | V3C99_016771 | 10978316
L-Arabinitol 4-Dehydrogenase | NAD+ + D-Arabitol <-> H+ + L-xylulose + NADH | cytosol | 3.1.1.4 | - | 16435225
Hydrolysis of Glycylphenylalanine | H2O + Glycyl-Phenylalanine <-> glycine + phenylalanine | cytosol | - | - | -
D-glucose-6-phosphate:NADP+ 1-oxidoreductase | glucose-6-phosphate + NADP+ -> glucono-1,5-lactone-6-phosphate + H+ + NADPH | endoplasmic reticulum | 1.1.1.49 | V3C99_006666 | 15774558, 16756494, 2753047, 4169027
D-glucose-6-phosphate:NAD+ 1-oxidoreductase | glucono-1,5-lactone-6-phosphate + H+ + NADH <-> glucose-6-phosphate + NAD+ | endoplasmic reticulum | 3.1.1.31 | V3C99_018725 | -

Genes: V3C99_002320, V3C99_006666, V3C99_012176, V3C99_002802, V3C99_000120, V3C99_012157, V3C99_016054, V3C99_009802, V3C99_007329, V3C99_016771, V3C99_001770, V3C99_009213, V3C99_017204, V3C99_001868, V3C99_018725, V3C99_016653